# 482050 targets

Organism: Arabidopsis lyrata
Source: PlantRegMap
Method: promoter motif matches that lie in conserved elements or pass the FunTFBS conservation filter

Targets with a functional binding site (FunTFBS) (556):
484981, 936698, 496535, 949937, 930998, 471087, 495041, 939759, 927934, 941879, 903266, 485352, 928396, 905518, 887599, 352151, 941442, 905549, 353398, 941021, 492252, 924111, 923008, 343169, 341204,
332525, 487374, 478401, 924869, 934847, 943995, 490803, 921634, 487679, 484328, 332561, 343446, 486098, 484191, 495621, 922541, 332060, 487428, 910368, 918644, 346389, 945678, 351992, 352825, 313108,
942357, 934126, 948332, 940425, 311471, 476881, 475168, 473744, 471329, 939472, 340386, 495467, 897340, 485214, 495867, 490436, 919222, 930987, 940561, 472398, 317848, 900162, 337751, 320067, 495700,
496632, 920387, 470286, 488753, 476296, 944495, 926783, 932568, 485378, 930439, 488052, 951357, 486784, 491776, 927086, 902317, 477251, 486581, 919569, 890460, 942977, 487771, 951500, 471142, 353700,
476521, 949376, 888858, 325325, 927597, 942130, 934057, 355779, 472651, 322443, 911943, 479358, 922978, 476544, 484948, 941393, 493620, 489205, 938064, 902501, 337713, 946348, 475783, 358511, 943606,
945138, 935986, 474857, 932954, 949658, 486615, 476817, 472690, 485794, 934714, 332511, 930907, 482921, 472171, 936864, 893389, 948218, 476532, 930058, 493833, 920022, 948854, 940794, 940009, 323927,
472410, 936837, 485607, 906790, 486311, 331733, 470271, 939889, 487101, 926527, 941736, 941065, 355525, 909633, 922711, 912989, 897900, 919419, 470656, 941540, 489087, 920143, 917732, 903545, 473645,
474658, 934718, 944342, 895265, 901794, 950366, 482716, 921730, 471112, 493100, 483858, 898699, 320017, 477746, 930770, 916200, 944709, 493618, 482876, 939454, 921043, 900835, 944516, 921153, 477694,
470815, 320079, 494201, 470321, 479452, 496882, 946890, 943760, 490636, 922127, 938368, 483627, 321280, 907771, 497154, 927565, 898761, 486924, 471522, 477510, 314547, 944429, 487058, 942397, 920474,
472603, 332733, 490794, 474690, 490460, 493043, 497391, 928241, 492124, 490476, 896256, 951844, 473453, 933914, 890140, 478626, 943231, 479249, 350922, 920489, 917892, 891512, 946420, 488886, 481718,
915392, 938177, 941029, 946470, 351109, 484096, 489264, 495081, 925053, 483415, 334946, 905913, 904083, 952276, 494541, 324943, 950365, 940793, 928372, 950270, 922256, 950950, 486580, 949566, 476263,
945375, 481037, 923423, 894454, 487414, 488253, 938606, 472860, 941690, 951350, 327889, 478176, 919181, 495958, 486090, 486794, 935265, 487223, 316086, 928275, 492244, 919111, 949189, 924514, 942023,
949638, 926914, 939998, 472617, 487349, 926296, 930917, 944508, 472532, 921070, 473708, 318850, 494684, 917563, 495190, 311459, 492911, 941399, 491224, 489208, 902576, 893998, 474776, 496832, 895553,
475246, 941731, 944481, 477490, 930906, 320982, 934754, 491342, 921939, 945018, 496679, 311464, 902651, 936544, 935260, 488404, 488832, 315868, 930053, 340294, 940598, 481838, 950526, 897087, 483761,
940513, 312620, 928823, 934288, 472233, 492352, 935542, 472070, 911029, 925100, 909736, 927083, 935233, 481432, 939031, 903082, 912607, 934667, 932592, 324042, 496533, 489952, 496130, 329621, 888668,
952635, 887679, 913068, 476678, 320242, 937677, 357521, 933558, 935540, 944494, 915977, 470633, 947602, 496842, 484930, 893003, 929425, 495082, 928898, 485977, 322854, 946347, 333664, 328475, 927505,
489574, 495966, 925827, 480560, 896343, 927596, 486261, 335256, 472943, 950891, 911578, 907461, 317312, 912705, 332111, 320078, 943626, 328336, 491005, 343509, 333044, 892077, 330667, 489810, 479168,
477320, 312970, 911478, 478791, 937728, 930741, 357414, 937568, 936255, 486783, 329490, 474510, 901967, 919570, 919050, 939730, 475759, 476065, 917064, 949197, 951231, 479857, 950837, 930960, 946545,
927555, 316857, 471237, 901770, 484745, 479167, 491628, 908719, 928910, 927721, 923204, 496742, 491252, 356357, 901830, 943031, 919020, 942976, 937176, 486206, 936746, 486651, 316221, 483444, 922420,
495923, 930194, 475696, 339588, 937966, 496690, 471564, 901241, 938241, 485612, 925257, 927007, 931262, 477291, 486111, 479953, 478046, 948912, 316979, 896469, 491620, 917651, 492320, 474447, 351372,
483602, 493541, 488501, 895873, 487274, 484144, 931493, 913598, 478024, 479874, 907221, 322491, 946502, 491905, 927851, 479387, 492272, 933625, 950983, 311450, 357447, 487063, 316160, 939455, 492228,
490265, 895170, 480956, 890688, 494946, 900998, 496448, 478188, 940070, 486205, 944205, 942358, 939324, 938089, 936256, 473452, 950332, 917300, 905698, 942385, 904129, 908029, 351269, 922937, 917063,
939890, 929155, 927852, 490680, 495317, 478974

Targets with a motif in a conserved element (1274):
311286, 311431, 311551, 311790, 311844, 311956, 312030, 312408, 312429, 312568, 312582, 312807, 312863, 313028, 313236, 313386, 313480, 313543, 313572, 313937, 314063, 314093, 314605, 314752, 314800,
314862, 315023, 315035, 315042, 315436, 315473, 315545, 316118, 316712, 316721, 316796, 316871, 316898, 316941, 317350, 317389, 317662, 317700, 317764, 317768, 317774, 317804, 317971, 317994, 318005,
318925, 319460, 319461, 319534, 319606, 319792, 320281, 320426, 320434, 320730, 320761, 321394, 321547, 321591, 322057, 322202, 322384, 322448, 322596, 322696, 323007, 323036, 323502, 323700, 323710,
323930, 324018, 324032, 324038, 324444, 324619, 324620, 324763, 325028, 325400, 326056, 326110, 326186, 326244, 326738, 326742, 326979, 326991, 327182, 327335, 327414, 327819, 328154, 328182, 328588,
328749, 328905, 329065, 329070, 329112, 329472, 329509, 329817, 330015, 330049, 330235, 330455, 330484, 330893, 331018, 331045, 331395, 331477, 331786, 331859, 331885, 331952, 332253, 332329, 332390,
332593, 332761, 332862, 332982, 333080, 333180, 333224, 333465, 334507, 334826, 335126, 335233, 335514, 335709, 337410, 338529, 338999, 339148, 339396, 339423, 339448, 339633, 339747, 339769, 340150,
340538, 340627, 340841, 340916, 341099, 341304, 341449, 342182, 343086, 343089, 343234, 343891, 344029, 344504, 345092, 345267, 346362, 346572, 347189, 347271, 347509, 349318, 349529, 349542, 349604,
349820, 349878, 350023, 350872, 352144, 352174, 352198, 353421, 353533, 353623, 353720, 354244, 354568, 354635, 355185, 355235, 355453, 355547, 356158, 356389, 357492, 357563, 358193, 358267, 358300,
358554, 358729, 358942, 359111, 470051, 470081, 470083, 470088, 470181, 470233, 470234, 470308, 470349, 470369, 470691, 470695, 470845, 470848, 470889, 470899, 470900, 471036, 471107, 471351, 471352,
471354, 471366, 471402, 471432, 471471, 471668, 471685, 471712, 471797, 471799, 471841, 471887, 471888, 471936, 471939, 471958, 472129, 472139, 472220, 472263, 472301, 472387, 472389, 472396, 472531,
472598, 472693, 472731, 472800, 472801, 472886, 473107, 473131, 473204, 473227, 473256, 473269, 473331, 473334, 473339, 473366, 473408, 473473, 473504, 473506, 473514, 473651, 473703, 473812, 473830,
473899, 473945, 474002, 474056, 474167, 474279, 474340, 474375, 474388, 474413, 474563, 474651, 474695, 474854, 474875, 474895, 474896, 474917, 474944, 474974, 474999, 475014, 475032, 475037, 475057,
475070, 475074, 475075, 475101, 475110, 475126, 475153, 475251, 475269, 475376, 475533, 475572, 475678, 475688, 475845, 475946, 476146, 476148, 476192, 476300, 476333, 476340, 476564, 476572, 476589,
476592, 476765, 476807, 476836, 476912, 477001, 477028, 477071, 477185, 477193, 477247, 477288, 477295, 477305, 477332, 477338, 477366, 477452, 477495, 477520, 477605, 477606, 477686, 477718, 477812,
477867, 477894, 477918, 477927, 477932, 478009, 478033, 478044, 478058, 478079, 478183, 478282, 478288, 478290, 478294, 478296, 478335, 478400, 478421, 478443, 478455, 478504, 478510, 478521, 478588,
478603, 478702, 478706, 478716, 478721, 478773, 478824, 478826, 478879, 478958, 478960, 479057, 479156, 479163, 479224, 479225, 479309, 479336, 479356, 479368, 479436, 479510, 479518, 479611, 479647,
479655, 479684, 479722, 479745, 479878, 479910, 479911, 479931, 479942, 480003, 480040, 480108, 480213, 480227, 480308, 480370, 480417, 480488, 480507, 480553, 480585, 480606, 480608, 480637, 480665,
480752, 480753, 480760, 480928, 480941, 480964, 480991, 481003, 481060, 481080, 481113, 481119, 481178, 481293, 481300, 481378, 481416, 481536, 481687, 481760, 481765, 481792, 481807, 481901, 482017,
482042, 482091, 482095, 482124, 482215, 482339, 482403, 482441, 482460, 482461, 482470, 482556, 482563, 482613, 482640, 482689, 482724, 482815, 482818, 482844, 482892, 482928, 482966, 483012, 483038,
483048, 483125, 483133, 483192, 483312, 483318, 483451, 483491, 483517, 483518, 483559, 483603, 483607, 483683, 483690, 483735, 483824, 483853, 483956, 484005, 484042, 484143, 484163, 484214, 484254,
484301, 484333, 484370, 484422, 484425, 484429, 484430, 484701, 484760, 484806, 484858, 484959, 484968, 485156, 485313, 485327, 485357, 485386, 485388, 485399, 485410, 485427, 485438, 485557, 485718,
485748, 485754, 485760, 485868, 485874, 485965, 485985, 486058, 486116, 486119, 486137, 486318, 486407, 486469, 486577, 486578, 486599, 486640, 486650, 486680, 486740, 486762, 486984, 486992, 486999,
487065, 487244, 487264, 487361, 487366, 487367, 487368, 487372, 487401, 487437, 487469, 487477, 487536, 487629, 487696, 487721, 487746, 487754, 487839, 487907, 487982, 487999, 488005, 488115, 488199,
488236, 488237, 488263, 488330, 488341, 488358, 488367, 488484, 488485, 488495, 488629, 488737, 488760, 488788, 488820, 488851, 488877, 488888, 488891, 488893, 488897, 488925, 489009, 489043, 489137,
489144, 489156, 489181, 489258, 489270, 489277, 489361, 489362, 489420, 489546, 489606, 489648, 489653, 489685, 489689, 489753, 489848, 489910, 490115, 490236, 490276, 490278, 490284, 490285, 490336,
490384, 490392, 490412, 490509, 490561, 490566, 490601, 490712, 490732, 490755, 490770, 490823, 490831, 490856, 490886, 490979, 491075, 491109, 491288, 491303, 491329, 491382, 491421, 491556, 491586,
491666, 491674, 491683, 491771, 491772, 491792, 491980, 491981, 492004, 492040, 492045, 492087, 492088, 492106, 492111, 492151, 492216, 492254, 492258, 492273, 492300, 492350, 492432, 492459, 492469,
492471, 492486, 492557, 492752, 492783, 492810, 492955, 492999, 493170, 493257, 493268, 493294, 493302, 493326, 493377, 493415, 493473, 493476, 493483, 493513, 493576, 493934, 494100, 494156, 494277,
494279, 494484, 494559, 494602, 494659, 494724, 494802, 494813, 494860, 494878, 494942, 495046, 495092, 495170, 495179, 495185, 495420, 495487, 495568, 495572, 495607, 495631, 495645, 495652, 495766,
495843, 495852, 495917, 495973, 495984, 496141, 496142, 496200, 496203, 496212, 496246, 496249, 496269, 496271, 496427, 496478, 496551, 496584, 496634, 496648, 496682, 496683, 496747, 496783, 496802,
496845, 496915, 496932, 497165, 497166, 497178, 497264, 887464, 887783, 887802, 887824, 888198, 888595, 888825, 889153, 889727, 889984, 890516, 890595, 890638, 890682, 890769, 890808, 890983, 891186,
891509, 891588, 892013, 892173, 892260, 892520, 892707, 892739, 893247, 893517, 893654, 893801, 893810, 894371, 894546, 894853, 895168, 895286, 895385, 895824, 896342, 896705, 896735, 897155, 897247,
897698, 897839, 897870, 897920, 898078, 899069, 899207, 899502, 899731, 899871, 900246, 900811, 901018, 901385, 902101, 902143, 902409, 902514, 902531, 902826, 902855, 903021, 903586, 903595, 903949,
904489, 904520, 905653, 906210, 906507, 906541, 906954, 907480, 907912, 908458, 908599, 908693, 909381, 909573, 909785, 910096, 910333, 910369, 910550, 910852, 910892, 911017, 911053, 911261, 911461,
911632, 911640, 911684, 912222, 912370, 912397, 912582, 912825, 913045, 913285, 913449, 913657, 913777, 915150, 915225, 915270, 915583, 915783, 916985, 917793, 918021, 918474, 918499, 918538, 918726,
918858, 918919, 918979, 918980, 919108, 919120, 919143, 919164, 919175, 919226, 919333, 919388, 919426, 919535, 919585, 919623, 919625, 919674, 919723, 919825, 919849, 919890, 920010, 920141, 920142,
920318, 920365, 920395, 920522, 920561, 920564, 920571, 920584, 920672, 920730, 920744, 920787, 921163, 921259, 921335, 921531, 921642, 921726, 921780, 921800, 921869, 922126, 922245, 922479, 922911,
922941, 922996, 923056, 923179, 923338, 923403, 923463, 923636, 923739, 923818, 923945, 924071, 924117, 924164, 924165, 924484, 924520, 924627, 924738, 924769, 924910, 925035, 925104, 925432, 925515,
925518, 926497, 926520, 926563, 926567, 926590, 926719, 926759, 926763, 926871, 926950, 926969, 926972, 926998, 926999, 927133, 927139, 927187, 927204, 927326, 927413, 927476, 927508, 927697, 927706,
927862, 928122, 928208, 928248, 928343, 928387, 928411, 928461, 928475, 928476, 928513, 928634, 928663, 928719, 928723, 928792, 928793, 928861, 928901, 928923, 928962, 928964, 929143, 929144, 929176,
929203, 929307, 929316, 929350, 929394, 929397, 929544, 929616, 929675, 929690, 929724, 929841, 930298, 930508, 930537, 930656, 930902, 930934, 930945, 931036, 931049, 931131, 931271, 931277, 931308,
931346, 931357, 931400, 931405, 931432, 931532, 931589, 931590, 931733, 931769, 931886, 931896, 932004, 932019, 932028, 932055, 932059, 932140, 932171, 932172, 932181, 932182, 932189, 932206, 932325,
932367, 932420, 932470, 932499, 932635, 932683, 932725, 932970, 932978, 933211, 933318, 933390, 933489, 933824, 933974, 933983, 934136, 934247, 934274, 934293, 934330, 934382, 934407, 934422, 934426,
934441, 934580, 934641, 934672, 934787, 934932, 934959, 934970, 934984, 934985, 935057, 935085, 935099, 935153, 935207, 935291, 935376, 935473, 935522, 935657, 935688, 935763, 936893, 937138, 937278,
937638, 937642, 937821, 937828, 937893, 937908, 937924, 937928, 937931, 937985, 938068, 938084, 938102, 938194, 938223, 938226, 938234, 938238, 938261, 938312, 938326, 938330, 938472, 938542, 938591,
938734, 938800, 938877, 939075, 939120, 939179, 939208, 939386, 939440, 939441, 939446, 939607, 939859, 939904, 939971, 940069, 940175, 940271, 940294, 940325, 940370, 940383, 940494, 940535, 940670,
940683, 940821, 940838, 940873, 940877, 940882, 940949, 941015, 941038, 941044, 941057, 941166, 941187, 941202, 941238, 941278, 941293, 941545, 941590, 941659, 941712, 941740, 941995, 942024, 942118,
942140, 942188, 942257, 942354, 942362, 942850, 942896, 942971, 942978, 943062, 943398, 943525, 943526, 943539, 943750, 943758, 943791, 943792, 943822, 943849, 943862, 943987, 944190, 944293, 944563,
944731, 944766, 944813, 944901, 945111, 945158, 945162, 945280, 945524, 945578, 945721, 945757, 946012, 946047, 946158, 946315, 946507, 946515, 946522, 946602, 946608, 946663, 946694, 946724, 946845,
946858, 946959, 946991, 947127, 947275, 947402, 947484, 947658, 947828, 948401, 949022, 949044, 949051, 949105, 949118, 949390, 949847, 949862, 949887, 949952, 950087, 950339, 950348, 950385, 950681,
950731, 950814, 950866, 950897, 951209, 951254, 951257, 951297, 951309, 951310, 951366, 951392, 951415, 951435, 951497, 951498, 951505, 951535, 951543, 951584, 951606, 952180, 952424, 952620
